Organism: Citrus clementina
Source: MapMan bin assignment (PLAZA 5.0)

Genes assigned to this bin (1):
- LOC18049002 (dol-P-Man:Man(5)GlcNAc(2)-PP-Dol alpha-1,3-mannosyltransferase)

MapMan bin: Protein modification > glycosylation > N-linked glycosylation > dolichol-phosphate-linked oligosaccharide precursor assembly > alpha-1,3-mannosyltransferase (ALG3)
Identifier: 18.1.1.4.7
Parent bin: Protein modification > glycosylation > N-linked glycosylation > dolichol-phosphate-linked oligosaccharide precursor assembly
